A KEGG organism pathway
Organism: Dickeya parazeae (Prokaryotes > Bacteria > Enterobacteria > Dickeya)
Genes are placed on KEGG's reference pathway by orthology. The organism may not use every step.

Reaction sequence 1
Step 1: L-Aspartate => 4-Phospho-L-aspartate. ATP + L-Aspartate <=> ADP + 4-Phospho-L-aspartate (R00480, EC 2.7.2.4). Catalysed by aspartate kinase: Dd586_3687; bifunctional aspartokinase / homoserine dehydrogenase 1: Dd586_3603; bifunctional aspartokinase / homoserine dehydrogenase 2: Dd586_3932.
Step 2: 4-Phospho-L-aspartate => L-Aspartate 4-semialdehyde. L-Aspartate 4-semialdehyde + Orthophosphate + NADP+ <=> 4-Phospho-L-aspartate + NADPH + H+ (R02291, EC 1.2.1.11). Catalysed by aspartate-semialdehyde dehydrogenase: Dd586_3845.
Step 3: L-Aspartate 4-semialdehyde <=> L-Homoserine. L-Homoserine + NAD+ <=> L-Aspartate 4-semialdehyde + NADH + H+ (R01773, EC 1.1.1.3). Catalysed by bifunctional aspartokinase / homoserine dehydrogenase 1: Dd586_3603; bifunctional aspartokinase / homoserine dehydrogenase 2: Dd586_3932. Alternatively: L-Homoserine + NADP+ <=> L-Aspartate 4-semialdehyde + NADPH + H+ (R01775, EC 1.1.1.3). Catalysed by bifunctional aspartokinase / homoserine dehydrogenase 1: Dd586_3603; bifunctional aspartokinase / homoserine dehydrogenase 2: Dd586_3932.
Step 4: L-Homoserine => O-Phospho-L-homoserine. ATP + L-Homoserine <=> ADP + O-Phospho-L-homoserine (R01771, EC 2.7.1.39). Catalysed by homoserine kinase: Dd586_3602.
Step 5: O-Phospho-L-homoserine => L-Threonine. O-Phospho-L-homoserine + H2O <=> L-Threonine + Orthophosphate (R01466, EC 4.2.3.1). Catalysed by threonine synthase: Dd586_3601.

Reaction sequence 2
Step 1: 3-Phospho-D-glycerate <=> 3-Phosphonooxypyruvate. 3-Phospho-D-glycerate + NAD+ <=> 3-Phosphonooxypyruvate + NADH + H+ (R01513, EC 1.1.1.95). Catalysed by D-3-phosphoglycerate dehydrogenase / 2-oxoglutarate reductase: Dd586_0910, Dd586_3616.
Step 2: 3-Phosphonooxypyruvate <=> O-Phospho-L-serine. O-Phospho-L-serine + 2-Oxoglutarate <=> 3-Phosphonooxypyruvate + L-Glutamate (R04173, EC 2.6.1.52). Catalysed by phosphoserine aminotransferase: Dd586_0021, Dd586_2282.
Step 3: O-Phospho-L-serine => L-Serine. O-Phospho-L-serine + H2O <=> L-Serine + Orthophosphate (R00582, EC 3.1.3.3). Catalysed by phosphoserine phosphatase: Dd586_0487.

Reaction sequence 3
Step 1: Glycine + Lipoylprotein <=> [Protein]-S8-aminomethyldihydrolipoyllysine + CO2 (R03425, EC 1.4.4.2). Catalysed by glycine cleavage system P protein (glycine dehydrogenase): Dd586_0629.
Step 2: [Protein]-S8-aminomethyldihydrolipoyllysine + Tetrahydrofolate <=> Dihydrolipoylprotein + 5,10-Methylenetetrahydrofolate + Ammonia (R04125, EC 2.1.2.10). Catalysed by glycine cleavage system T protein (aminomethyltransferase): Dd586_0627.
Step 3: Dihydrolipoylprotein => Lipoylprotein. Dihydrolipoylprotein + NAD+ <=> Lipoylprotein + NADH + H+ (R03815, EC 1.8.1.4). Catalysed by dihydrolipoyl dehydrogenase: Dd586_3506.
Step 4: From the substrate of step 2: Glycine + Tetrahydrofolate => Ammonia + 5,10-Methylenetetrahydrofolate. Glycine + Tetrahydrofolate + NAD+ <=> 5,10-Methylenetetrahydrofolate + Ammonia + CO2 + NADH + H+ (R01221, EC 1.4.1.27). Catalysed by glycine cleavage system P protein (glycine dehydrogenase): Dd586_0629; dihydrolipoyl dehydrogenase: Dd586_3506; glycine cleavage system T protein (aminomethyltransferase): Dd586_0627; glycine cleavage system H protein: Dd586_0628.

Reaction sequence 4
Step 1: L-Serine + L-Homocysteine => L-Cystathionine. L-Serine + L-Homocysteine <=> L-Cystathionine + H2O (R01290, EC 4.2.1.22). Catalysed by cystathionine beta-synthase: Dd586_1871.
Step 2: L-Cystathionine <=> L-Cysteine. L-Cystathionine + H2O <=> L-Cysteine + Ammonia + 2-Oxobutanoate (R01001, EC 4.4.1.1). Catalysed by cystathionine gamma-lyase: Dd586_1870.

Further reactions
- L-Aspartate 4-semialdehyde => L-2,4-Diaminobutanoate. L-Glutamate + L-Aspartate 4-semialdehyde <=> 2-Oxoglutarate + L-2,4-Diaminobutanoate (R06977, EC 2.6.1.76). Catalysed by diaminobutyrate-2-oxoglutarate transaminase: Dd586_2586.
- Glycine <=> L-Serine. 5,10-Methylenetetrahydrofolate + Glycine + H2O <=> Tetrahydrofolate + L-Serine (R00945, EC 2.1.2.1). Catalysed by glycine hydroxymethyltransferase: Dd586_3081.
- L-Serine => Pyruvate. L-Serine <=> Pyruvate + Ammonia (R00220, EC 4.3.1.17, 4.3.1.19). Catalysed by L-serine dehydratase: Dd586_1976, Dd586_2973; threonine dehydratase: Dd586_3914.
- Glycine <=> L-2-Amino-3-oxobutanoic acid. Acetyl-CoA + Glycine <=> CoA + L-2-Amino-3-oxobutanoic acid (R00371, EC 2.3.1.29). Catalysed by glycine C-acetyltransferase: Dd586_0165, Dd586_1363.
- L-Allothreonine => L-2-Amino-3-oxobutanoic acid. L-Allothreonine + NADP+ <=> L-2-Amino-3-oxobutanoic acid + NADPH + H+ (R10851, EC 1.1.1.381). Catalysed by 3-hydroxy acid dehydrogenase / malonic semialdehyde reductase: Dd586_2076.
- L-Threonine => 2-Oxobutanoate. L-Threonine <=> 2-Oxobutanoate + Ammonia (R00996, EC 4.3.1.19). Catalysed by threonine dehydratase: Dd586_3914.
- L-Threonine => L-2-Amino-3-oxobutanoic acid. L-Threonine + NAD+ <=> L-2-Amino-3-oxobutanoic acid + NADH + H+ (R01465, EC 1.1.1.103). Catalysed by threonine 3-dehydrogenase: Dd586_0166.
- D-Serine <=> Pyruvate. D-Serine <=> Pyruvate + Ammonia (R00221, EC 4.3.1.18). Catalysed by D-serine dehydratase: Dd586_4103.
- L-Serine => L-Cysteine. L-Serine + Hydrogen sulfide <=> L-Cysteine + H2O (R00891, EC 4.2.1.22). Catalysed by cystathionine beta-synthase: Dd586_1871.
- L-Serine => Phosphatidylserine. CDP-diacylglycerol + L-Serine <=> CMP + Phosphatidylserine (R01800, EC 2.7.8.8). Catalysed by CDP-diacylglycerol---serine O-phosphatidyltransferase: Dd586_3293; CDP-diacylglycerol---serine O-phosphatidyltransferase: Dd586_1829.
- L-Serine => L-Tryptophan. L-Serine + Indoleglycerol phosphate <=> L-Tryptophan + D-Glyceraldehyde 3-phosphate + H2O (R02722, EC 4.2.1.20). Catalysed by tryptophan synthase alpha chain: Dd586_2124; tryptophan synthase beta chain: Dd586_2123.
- D-Glycerate <=> Hydroxypyruvate. D-Glycerate + NAD+ <=> Hydroxypyruvate + NADH + H+ (R01388, EC 1.1.1.81). Catalysed by glyoxylate/hydroxypyruvate/2-ketogluconate reductase: Dd586_0040.
- D-Glycerate <=> Hydroxypyruvate. D-Glycerate + NADP+ <=> Hydroxypyruvate + NADPH + H+ (R01392, EC 1.1.1.79, 1.1.1.81). Catalysed by glyoxylate/hydroxypyruvate/2-ketogluconate reductase: Dd586_0040.
- D-Glycerate => 2-Phospho-D-glycerate. D-Glycerate + ATP <=> 2-Phospho-D-glycerate + ADP (R08572, EC 2.7.1.165). Catalysed by glycerate 2-kinase: Dd586_3331.
- 2-Phospho-D-glycerate <=> 3-Phospho-D-glycerate (R01518, EC 5.4.2.11). Catalysed by 2,3-bisphosphoglycerate-dependent phosphoglycerate mutase: Dd586_1207; 2,3-bisphosphoglycerate-dependent phosphoglycerate mutase: Dd586_3608.

Compounds on the reference map, across all species
CO2; Ammonia; Pyruvate; Glycine; Glyoxylate; L-Aspartate; L-Serine; L-Tryptophan; L-Cysteine; Tetrahydrofolate; 2-Oxobutanoate; Choline; 5,10-Methylenetetrahydrofolate; Hydroxypyruvate; L-Threonine; 3-Phospho-D-glycerate; Sarcosine; D-Glycerate; L-Homoserine; Creatine; 5-Aminolevulinate; L-Aspartate 4-semialdehyde; Methylglyoxal; Betaine aldehyde; Guanidinoacetate; 2-Phospho-D-glycerate; Betaine; D-Serine; 1,3-Diaminopropane; O-Phospho-L-serine; N,N-Dimethylglycine; O-Phospho-L-homoserine; [Protein]-S8-aminomethyldihydrolipoyllysine; Aminoacetone; Lipoylprotein; L-Cystathionine; Phosphatidylserine; Dihydrolipoylprotein; 4-Phospho-L-aspartate; (R)-1-Aminopropan-2-ol; 3-Phosphonooxypyruvate; L-2,4-Diaminobutanoate; L-2-Amino-3-oxobutanoic acid; L-Allothreonine; Ectoine; N(gamma)-Acetyldiaminobutyrate; 5-Hydroxyectoine; N(alpha)-Acetyl-L-2,4-diaminobutyrate

Name of this pathway: Glycine, serine and threonine metabolism - Dickeya parazeae
KEGG pathway ddc00260
Class: Metabolism > Amino acid metabolism

Serine is derived from 3-phospho-D-glycerate, an intermediate of glycolysis, and glycine is derived from serine. Threonine is an essential amino acid, which animals cannot synthesize. In bacteria and plants, threonine is derived from aspartate.

Modules complete in this genome
- Serine biosynthesis, glycerate-3P => serine (M00020)
- Cysteine biosynthesis, homocysteine + serine => cysteine (M00338)
- Threonine biosynthesis, aspartate => homoserine => threonine (M00018)
- Glycine cleavage system (M00621)

Related pathways
- Glycolysis / Gluconeogenesis; Citrate cycle (TCA cycle); Purine metabolism; Alanine, aspartate and glutamate metabolism; Cysteine and methionine metabolism; Valine, leucine and isoleucine biosynthesis; Lysine biosynthesis; Arginine and proline metabolism; Cyanoamino acid metabolism; D-Amino acid metabolism; Glycerophospholipid metabolism; Sphingolipid metabolism; Pyruvate metabolism; Glyoxylate and dicarboxylate metabolism; Propanoate metabolism; Methane metabolism; Porphyrin metabolism; Sulfur metabolism
